Lipoprotein biosynthesis (signal peptide cleavage) in Pseudodesulfovibrio aespoeensis Aspo-2

Class: Protein modification. Proteins placed by automatic annotation (unreviewed entries).

Other members. Genes: lspA (Daes_1710, E6VYF9)
